MapMan bin: RNA processing > mRNA silencing > miRNA pathway > miRNA biogenesis > HYL1-interacting scaffold factor (CARP9)
Species: Beta vulgaris subsp. vulgaris
Database: MapMan bin assignment (MapMan store resource 534)
Identifier: 16.5.2.1.6
Parent bin: RNA processing > mRNA silencing > miRNA pathway > miRNA biogenesis

Genes assigned to this bin (1):
- bv9_211340_ymuh
